[NiFe] hydrogenase maturation in Streptomyces lydicamycinicus

Class: Protein modification. Proteins placed by automatic annotation (unreviewed entries).

Member. Genes: hypF (TPA0598_07_04200, A0A0P4RCB2)
  C-terminal L-cysteinyl-[HypE protein] + carbamoyl phosphate + ATP + H2O = C-terminal S-carboxamide-L-cysteinyl-[HypE protein] + AMP + phosphate + diphosphate + H(+) [RHEA:55636]
